MapMan bin: Solute transport > primary active transport > P-type ATPase superfamily > P2 family > P2A-type calcium cation-transporting ATPase (ECA)
Species: Marchantia polymorpha
Database: MapMan bin assignment (PLAZA 5.0)
Identifier: 24.1.2.2.1
Parent bin: Solute transport > primary active transport > P-type ATPase superfamily > P2 family

Genes assigned to this bin (6):
Mapoly0082s0070 Mapoly0031s0179 Mapoly0013s0119 Mapoly0538s0001 Mapoly0040s0031 Mapoly0044s0031
